Phosphatidylethanolamine biosynthesis in Streptomyces echinatus

Class: Phospholipid metabolism. Proteins placed by automatic annotation (unreviewed entries).

Sub-pathway: phosphatidylethanolamine from CDP-diacylglycerol
Step 2 of 2: phosphatidylserine decarboxylase (EC 4.1.1.65). Genes: psd (FHS34_005235, A0A7W9USQ2)
  a 1,2-diacyl-sn-glycero-3-phospho-L-serine + H(+) = a 1,2-diacyl-sn-glycero-3-phosphoethanolamine + CO2 [RHEA:20828]
